Polypeptide chain elongation in Cellulomonas carbonis T26

Class: Protein biosynthesis. Proteins placed by automatic annotation (unreviewed entries).

Other members. Genes: efp (N868_16685, A0A0A0BQ60)
